Organism: Chryseobacterium cheonjiense. Proteins placed by automatic annotation (unreviewed entries).

Other members. Genes: lspA (HHL20_14590, A0A7Y0A8F7)

Pathway: lipoprotein biosynthesis (signal peptide cleavage) (protein modification) in Chryseobacterium cheonjiense.
